MapMan bin: Coenzyme metabolism > iron-sulfur cluster assembly machinery > cytosolic CIA system > assembly phase > electron donor complex > component DRE2
Species: Aegilops tauschii
Database: MapMan bin assignment (PLAZA 5.0)
Identifier: 7.11.3.1.1.1
Parent bin: Coenzyme metabolism > iron-sulfur cluster assembly machinery > cytosolic CIA system > assembly phase > electron donor complex

Genes assigned to this bin (2):
- AET5Gv20616200
- AET2Gv21215900
